# Methane metabolism - Geotalea daltonii
KEGG pathway geo00680
Organism: Geotalea daltonii (Prokaryotes > Bacteria > Thermodesulfobacteriota > Geotalea)
The steps and any description are KEGG's general ones. This genome's genes are matched to them by orthology.
Class: Metabolism > Energy metabolism

Formaldehyde assimilation, serine pathway (module M00346, partly present)
Step 1: Glycine => L-Serine. 5,10-Methylenetetrahydrofolate + Glycine + H2O <=> Tetrahydrofolate + L-Serine (R00945, EC 2.1.2.1). Catalysed by glycine hydroxymethyltransferase: glyA (Geob_2618).
Step 2: L-Serine => Hydroxypyruvate. Reaction R00588. No gene is listed for this step.
Step 3: Hydroxypyruvate => D-Glycerate. D-Glycerate + NAD+ <=> Hydroxypyruvate + NADH + H+ (R01388, EC 1.1.1.29). Catalysed by glycerate dehydrogenase: hprA (Geob_1052).
Step 4: D-Glycerate => 2-Phospho-D-glycerate. Reaction R08572. No gene is listed for this step.
Step 5: 2-Phospho-D-glycerate <=> Phosphoenolpyruvate. 2-Phospho-D-glycerate <=> Phosphoenolpyruvate + H2O (R00658, EC 4.2.1.11). Catalysed by enolase 1/2/3: eno (Geob_3099).
Step 6: Phosphoenolpyruvate => Oxaloacetate. Orthophosphate + Oxaloacetate <=> H2O + Phosphoenolpyruvate + CO2 (R00345, EC 4.1.1.31). Catalysed by phosphoenolpyruvate carboxylase: Geob_2515.
Step 7: Oxaloacetate => (S)-Malate. (S)-Malate + NAD+ <=> Oxaloacetate + NADH + H+ (R00342, EC 1.1.1.37). Catalysed by malate dehydrogenase: mdh (Geob_2664).
Step 8: (S)-Malate => L-Malyl-CoA. Reaction R01256. No gene is listed for this step.
Step 9: L-Malyl-CoA => Glyoxylate. Reaction R00473. No gene is listed for this step.
Step 10: Glyoxylate => Glycine. Reaction R00588. No gene is listed for this step.

Methanogenesis, methylamine/dimethylamine/trimethylamine => methane (module M00563, partly present)
Step 1: Methylamine => 2-(Methylthio)ethanesulfonate. Reaction R09998. No gene is listed for this step.
Step 2: New starting compound: Dimethylamine => 2-(Methylthio)ethanesulfonate. Dimethylamine + Coenzyme M <=> 2-(Methylthio)ethanesulfonate + Methylamine (R09999, EC 2.1.1.247, 2.1.1.249). Catalysed by dimethylamine corrinoid protein: Geob_2541.
Step 3: New starting compound: Trimethylamine => 2-(Methylthio)ethanesulfonate. Reaction R09124. No gene is listed for this step.
Step 4: 2-(Methylthio)ethanesulfonate + Coenzyme B => Methane + Coenzyme M 7-mercaptoheptanoylthreonine-phosphate heterodisulfide. Reaction R04541. No gene is listed for this step.
Step 5: Coenzyme M 7-mercaptoheptanoylthreonine-phosphate heterodisulfide => Coenzyme B. Coenzyme B + Coenzyme M + 2 Oxidized ferredoxin <=> Coenzyme M 7-mercaptoheptanoylthreonine-phosphate heterodisulfide + 2 Reduced ferredoxin + 2 H+ (R11931, EC 1.8.7.3). Catalysed by heterodisulfide reductase subunit A2: bamE-1 (Geob_0215), bamE-2 (Geob_0231), hdrA (Geob_3723); heterodisulfide reductase subunit B2: hdrB (Geob_3724); heterodisulfide reductase subunit C2: hdrC (Geob_3725). Alternatively: Coenzyme B + Coenzyme M + 2 Coenzyme F420 + 2 Reduced ferredoxin + 2 H+ <=> Coenzyme M 7-mercaptoheptanoylthreonine-phosphate heterodisulfide + 2 Reduced coenzyme F420 + 2 Oxidized ferredoxin (R11928, EC 1.8.98.4). Catalysed by heterodisulfide reductase subunit A2: bamE-1, bamE-2, hdrA; heterodisulfide reductase subunit B2: hdrB; heterodisulfide reductase subunit C2: hdrC. Alternatively: Coenzyme B + Coenzyme M + 2 Reduced ferredoxin + 2 H+ <=> Coenzyme M 7-mercaptoheptanoylthreonine-phosphate heterodisulfide + 2 Oxidized ferredoxin + 2 Hydrogen (R11943, EC 1.8.98.5). Catalysed by heterodisulfide reductase subunit A2: bamE-1, bamE-2, hdrA; heterodisulfide reductase subunit B2: hdrB; heterodisulfide reductase subunit C2: hdrC; F420-non-reducing hydrogenase iron-sulfur subunit: bamF-1 (Geob_0216), bamF-2 (Geob_0232), hdrG (Geob_3721). Alternatively: Coenzyme B + Coenzyme M + 2 Reduced ferredoxin + 2 CO2 + 2 H+ <=> Coenzyme M 7-mercaptoheptanoylthreonine-phosphate heterodisulfide + 2 Oxidized ferredoxin + 2 Formate (R11944, EC 1.8.98.6). Catalysed by formate dehydrogenase (coenzyme F420) beta subunit: hdrD (Geob_3720); heterodisulfide reductase subunit A2: bamE-1, bamE-2, hdrA; heterodisulfide reductase subunit B2: hdrB; heterodisulfide reductase subunit C2: hdrC; F420-non-reducing hydrogenase iron-sulfur subunit: bamF-1, bamF-2, hdrG; formate dehydrogenase (coenzyme F420) alpha subunit: Geob_0149.

Formaldehyde assimilation, xylulose monophosphate pathway (module M00344, partly present)
Step 1: Formaldehyde => Glycerone. Reaction R01440. No gene is listed for this step.
Step 2: Glycerone => Glycerone phosphate. Reaction R01011. No gene is listed for this step.
Step 3: Glycerone phosphate <=> D-Fructose 1,6-bisphosphate. D-Fructose 1,6-bisphosphate <=> Glycerone phosphate + D-Glyceraldehyde 3-phosphate (R01068, EC 4.1.2.13). Catalysed by fructose-bisphosphate aldolase, class II: Geob_1850.
Step 4: D-Fructose 1,6-bisphosphate => D-Fructose 6-phosphate. D-Fructose 1,6-bisphosphate + H2O <=> D-Fructose 6-phosphate + Orthophosphate (R00762, EC 3.1.3.11). Catalysed by fructose-1,6-bisphosphatase I: fbp (Geob_2766).

Further reactions
- CO2 => Formylmethanofuran. Formylmethanofuran + 2 Oxidized ferredoxin + H2O <=> Methanofuran + 2 Reduced ferredoxin + CO2 + 2 H+ (R03015, EC 1.2.7.12). Catalysed by formylmethanofuran dehydrogenase subunit E: Geob_2236.
- Acetate <=> Acetyl phosphate. ATP + Acetate <=> ADP + Acetyl phosphate (R00315, EC 2.7.2.1). Catalysed by acetate kinase: ackA-1 (Geob_1624), ackA-2 (Geob_1812).
- Acetyl phosphate <=> Acetyl-CoA. Acetyl-CoA + Orthophosphate <=> CoA + Acetyl phosphate (R00230, EC 2.3.1.8). Catalysed by phosphate acetyltransferase: pta (Geob_1625); phosphate acetyltransferase: Geob_0265.
- (2R)-3-Sulfolactate => 3-Sulfopyruvate. (2R)-3-Sulfolactate + NAD+ <=> 3-Sulfopyruvate + NADH + H+ (R07136, EC 1.1.1.37). Catalysed by malate dehydrogenase: mdh.
- D-Fructose 6-phosphate => D-Fructose 1,6-bisphosphate. ATP + D-Fructose 6-phosphate <=> ADP + D-Fructose 1,6-bisphosphate (R00756, EC 2.7.1.11). Catalysed by 6-phosphofructokinase 1: pfk-2 (Geob_3464), pfk-3 (Geob_3759); ATP-dependent phosphofructokinase / diphosphate-dependent phosphofructokinase: pfk-1 (Geob_2879).
- 3-Phospho-D-glycerate => 3-Phosphonooxypyruvate. 3-Phospho-D-glycerate + NAD+ <=> 3-Phosphonooxypyruvate + NADH + H+ (R01513, EC 1.1.1.95). Catalysed by D-3-phosphoglycerate dehydrogenase / 2-oxoglutarate reductase: serA (Geob_3435).
- CO2 <=> CO. CO + H2O + 2 Oxidized ferredoxin <=> CO2 + 2 Reduced ferredoxin + 2 H+ (R07157, EC 1.2.7.4). Catalysed by anaerobic carbon-monoxide dehydrogenase iron sulfur subunit: cooF (Geob_1048), Geob_3278; anaerobic carbon-monoxide dehydrogenase catalytic subunit: cooS-1 (Geob_0362), cooS-2 (Geob_1046).
- L-Serine => 5,10-Methylenetetrahydromethanopterin. L-Serine + 5,6,7,8-Tetrahydromethanopterin <=> 5,10-Methylenetetrahydromethanopterin + Glycine + H2O (R09099, EC 2.1.2.1). Catalysed by glycine hydroxymethyltransferase: glyA.
- 2-Phospho-D-glycerate <=> 3-Phospho-D-glycerate (R01518, EC 5.4.2.12). Catalysed by 2,3-bisphosphoglycerate-independent phosphoglycerate mutase: gpmI (Geob_0612); 2,3-bisphosphoglycerate-independent phosphoglycerate mutase: Geob_2765.
- CO2 => Formate. Formate + NADP+ <=> CO2 + NADPH + H+ (R00134, EC 1.17.1.10). Catalysed by formate dehydrogenase (NADP+) alpha subunit: sfrA (Geob_1608); formate dehydrogenase (NADP+) beta subunit: sfrB (Geob_1607).
- Formate => CO2. Formate + NAD+ <=> H+ + CO2 + NADH (R00519, EC 1.17.1.9). Catalysed by formate dehydrogenase major subunit: fdnG-2 (Geob_1643); formate dehydrogenase iron-sulfur subunit: cbcH (Geob_1593), fdnH-1 (Geob_1635), fdnH-2 (Geob_1644); formate dehydrogenase subunit gamma: fdnI-2 (Geob_1645).
- Formate => CO2. Formate + Coenzyme F420 <=> CO2 + Reduced coenzyme F420 (R10797, EC 1.17.98.3). Catalysed by formate dehydrogenase (coenzyme F420) beta subunit: hdrD; formate dehydrogenase (coenzyme F420) alpha subunit: Geob_0149.
- Formylmethanofuran => Formate. Formylmethanofuran + H2O <=> Formate + Methanofuran (R08060, EC 1.2.7.12). Catalysed by formylmethanofuran dehydrogenase subunit E: Geob_2236.
